Propanoate degradation in Candidatus Thiothrix singaporensis

Class: Organic acid metabolism. Proteins placed by automatic annotation (unreviewed entries).

Member: aconitate hydratase (EC 4.2.1.3); 2-methylisocitrate dehydratase (EC 4.2.1.99). Genes: acnB (HZT40_08360, A0A7L6AR53)
  citrate = D-threo-isocitrate [RHEA:10336]
  (2S,3R)-3-hydroxybutane-1,2,3-tricarboxylate = 2-methyl-cis-aconitate + H2O [RHEA:17941]
Member: methylisocitrate lyase (EC 4.1.3.30). Genes: prpB (HZT40_06230, A0A7L6AQB3)
  (2S,3R)-3-hydroxybutane-1,2,3-tricarboxylate = pyruvate + succinate [RHEA:16809]
